Acetoin degradation in Cohnella candida

Class: Ketone degradation. Proteins placed by automatic annotation (unreviewed entries).

Other members. Genes: EAV92_04360 (A0A3G3K501)
